A KEGG organism pathway
Organism: Caminicella sporogenes (Prokaryotes > Bacteria > Clostridia > Caminicella)
Projected from a reference pathway through KEGG orthologs, so not all of it need apply to this organism.

[Genes]
- mfd (QNI18_03430): transcription-repair coupling factor [K03723; EC 5.6.2.4]
- uvrA (QNI18_01165): excinuclease ABC subunit UvrA [K03701]
- uvrB (QNI18_01170): excinuclease ABC subunit UvrB [K03702]
- uvrC (QNI18_01070): excinuclease ABC subunit UvrC [K03703]
- pcrA (QNI18_07005): DNA helicase PcrA [K03657; EC 5.6.2.4]
- QNI18_07285: ATP-dependent helicase [K03657; EC 5.6.2.4]
- polA (QNI18_08995): DNA polymerase I [K02335; EC 2.7.7.7]
- ligA (QNI18_07010): NAD-dependent DNA ligase LigA [K01972; EC 6.5.1.2]

Name of this pathway: Nucleotide excision repair - Caminicella sporogenes
KEGG pathway cspo03420
Class: Genetic Information Processing > Replication and repair
